Pathway: beta-Alanine metabolism - Actinospongiicola halichondriae
KEGG pathway ahai00410
Organism: Actinospongiicola halichondriae (Prokaryotes > Bacteria > Actinomycetota > Actinospongiicola)
Genes are placed on KEGG's reference pathway by orthology. The organism may not use every step.
Only part of this genome's gene assignments is listed here.
Class: Metabolism > Metabolism of other amino acids

## Reactions
- beta-Alanine => Pantothenate. ATP + (R)-Pantoate + beta-Alanine <=> AMP + Diphosphate + Pantothenate (R02473, EC 6.3.2.1). Catalysed by pantoate--beta-alanine ligase: panC (AB8619_02095).
- L-Aspartate => beta-Alanine. L-Aspartate <=> beta-Alanine + CO2 (R00489, EC 4.1.1.11). Catalysed by aspartate 1-decarboxylase: panD (AB8619_02100).
- 3-Aminopropanal => beta-Alanine. 3-Aminopropanal + NAD+ + H2O <=> beta-Alanine + NADH + H+ (R00904, EC 1.2.1.3). Catalysed by aldehyde dehydrogenase (NAD+): AB8619_01885.
- 4-Aminobutyraldehyde => 4-Aminobutanoate. 4-Aminobutyraldehyde + NAD+ + H2O <=> 4-Aminobutanoate + NADH + H+ (R02549, EC 1.2.1.3). Catalysed by aldehyde dehydrogenase (NAD+): AB8619_01885.
